Fructose and mannose metabolism in unclassified Roseburia (metagenomic species pangenome msp_1120)
Subsystem of Gut microbiome atlas model msp_1120, a genome-scale metabolic model of unclassified Roseburia (metagenomic species pangenome msp_1120). It holds 11 reactions.
The model file names no subsystems; reactions are grouped by the subsystem or pathway that their identifiers have in BiGG, VMH, KEGG or MetaCyc, so a group may be only a fragment of its pathway.

1. D-Glucitol:NAD+ 2-oxidoreductase, EC 1.1.1.14, 1.1.1.15
   NAD + Sorbitol <-> NADH + H+ + D-Fructose  (cytosol)

2. Protein-N(pai)-phosphohistidine:sugar N(pai)-phosphotransferase, EC 2.7.1.69
   H+ + D-Fructose + Protein N-pros-phosphohistidine -> D-fructose-1-phosphate + Protein histidine  (cytosol)

3. ATP:D-fructose-1-phosphate 6-phosphotransferase, EC 2.7.1.56
   ATP + D-fructose-1-phosphate -> ADP + D-fructose-1,6-bisphosphate  (cytosol)

4. D-Fructose 1-phosphate D-glyceraldehyde-3-phosphate-lyase, EC 4.1.2.13
   D-fructose-1-phosphate -> Glycerone-phosphate + D-Glyceraldehyde  (cytosol)

5. L-Fuculose-1-phosphate lactaldehyde-lyase, EC 4.1.2.17
   L-Fuculose1-phosphate <-> Glycerone-phosphate + L-Lactaldehyde  (cytosol)

6. L-Rhamnulose-1-phosphate lactaldehyde-lyase, EC 4.1.2.19
   L-Rhamnulose 1-phosphate <-> Glycerone-phosphate + L-Lactaldehyde  (cytosol)

7. GTP:alpha-D-mannose-1-phosphate guanylyltransferase, EC 2.7.7.13
   GTP + D-Mannose1-phosphate <-> PPi + GDP-mannose  (cytosol)

8. GDPmannose 4,6-hydro-lyase, EC 4.2.1.47
   GDP-mannose -> H2O + GDP-4-dehydro-D-rhamnose  (cytosol)

9. GDP-6-deoxy-D-mannose:NAD+ 4-oxidoreductase, EC 1.1.1.187, 1.1.1.281
   NADH + H+ + GDP-4-dehydro-D-rhamnose -> NAD + GDP-D-rhamnose  (cytosol)

10. GDP-6-deoxy-D-mannose:NADP+ 4-oxidoreductase, EC 1.1.1.187, 1.1.1.281
   NADP + GDP-D-rhamnose <-> NADPH + H+ + GDP-4-dehydro-D-rhamnose  (cytosol)

11. ATP:L-rhamnulose 1-phosphotransferase, EC 2.7.1.5
   ATP + L-Rhamnulose <-> ADP + L-Rhamnulose 1-phosphate  (cytosol)